Organism: Schrenkiella parvula
Source: MapMan bin assignment (PLAZA 5.0)

Genes assigned to this bin (1):
- Sp6g17700

MapMan bin: Cell cycle organisation > mitosis and meiosis > chromosome segregation > centromere assembly and maintenance > chromosome passenger complex (CPC) > component INCENP/WYRD
Identifier: 13.3.2.2.1.2
Parent bin: Cell cycle organisation > mitosis and meiosis > chromosome segregation > centromere assembly and maintenance > chromosome passenger complex (CPC)
